Glycosaminoglycan biosynthesis - heparan sulfate / heparin in Oryza sativa subsp. japonica
Subsystem of Path2Models BMID000000142467, a genome-scale metabolic model of Oryza sativa subsp. japonica. It holds 1 reaction and 1 gene.
The model assigns no subsystems; reactions are grouped by the KEGG pathway of their KEGG reaction, so a group may be only a fragment of its pathway. Arrows are two-way because the pipeline did not curate directions.

1. MNXR59967_i, EC 2.4.2.26
   H(+) + UDP + D-Xylosylprotein <-> UDP-alpha-D-xylose + Protein serine  (intracellular)
   Genes: Os01t0201100_01
   KEGG R05925